Organism: Companilactobacillus pabuli. Proteins placed by automatic annotation (unreviewed entries).

Sub-pathway: XMP from IMP
Step 1 of 1: IMP dehydrogenase (EC 1.1.1.205). Genes: guaB (G6534_10325, A0A7L7L062)
  IMP + NAD(+) + H2O = XMP + NADH + H(+) [RHEA:11708]

Pathway: XMP biosynthesis via de novo pathway (purine metabolism) in Companilactobacillus pabuli.
